# Carbohydrate metabolism > nucleotide sugar biosynthesis > UDP-N-acetylglucosamine synthesis > de novo biosynthesis

Organism: Galdieria sulphuraria
Source: MapMan bin assignment (Mercator4 X4, Ensembl Plants 39)

Carbohydrate metabolism > nucleotide sugar biosynthesis > UDP-N-acetylglucosamine synthesis > de novo biosynthesis > glutamine-fructose-6-phosphate aminotransferase (1):
Gasu_04660

Carbohydrate metabolism > nucleotide sugar biosynthesis > UDP-N-acetylglucosamine synthesis > de novo biosynthesis > glucosamine 6-phosphate N-acetyltransferase (1):
Gasu_43710

Carbohydrate metabolism > nucleotide sugar biosynthesis > UDP-N-acetylglucosamine synthesis > de novo biosynthesis > N-acetylglucosamine-phosphate mutase (1):
Gasu_42510

Identifier: 3.8.9.1
Parent bin: Carbohydrate metabolism > nucleotide sugar biosynthesis > UDP-N-acetylglucosamine synthesis
Child terms with annotated genes: Carbohydrate metabolism > nucleotide sugar biosynthesis > UDP-N-acetylglucosamine synthesis > de novo biosynthesis > glutamine-fructose-6-phosphate aminotransferase (1); Carbohydrate metabolism > nucleotide sugar biosynthesis > UDP-N-acetylglucosamine synthesis > de novo biosynthesis > glucosamine 6-phosphate N-acetyltransferase (1); Carbohydrate metabolism > nucleotide sugar biosynthesis > UDP-N-acetylglucosamine synthesis > de novo biosynthesis > N-acetylglucosamine-phosphate mutase (1)
